A KEGG organism pathway
Organism: Deinococcus peraridilitoris (Prokaryotes > Bacteria > Deinococcota > Deinococcus)
Derived from the reference map by orthology, which does not show that the pathway is active here.
Only part of this genome's gene assignments is listed here.

Reactions
  L-Glutamine => Carbamoyl phosphate. 2 ATP + L-Glutamine + HCO3- + H2O <=> 2 ADP + Orthophosphate + L-Glutamate + Carbamoyl phosphate (R00575, EC 6.3.5.5). Catalysed by carbamoyl-phosphate synthase large subunit: Deipe_2924; carbamoyl-phosphate synthase small subunit: Deipe_2931.
  Carbamoyl phosphate => N-Carbamoyl-L-aspartate. Carbamoyl phosphate + L-Aspartate <=> Orthophosphate + N-Carbamoyl-L-aspartate (R01397, EC 2.1.3.2). Catalysed by aspartate carbamoyltransferase catalytic subunit: Deipe_3463.
  Orotate + 5-Phospho-alpha-D-ribose 1-diphosphate <=> Orotidine 5'-phosphate. Orotidine 5'-phosphate + Diphosphate <=> Orotate + 5-Phospho-alpha-D-ribose 1-diphosphate (R01870, EC 2.4.2.10). Catalysed by orotate phosphoribosyltransferase: Deipe_0943.
  dUDP <=> dUTP. ATP + dUDP <=> ADP + dUTP (R02331, EC 2.7.4.6). Catalysed by nucleoside-diphosphate kinase: Deipe_3014.
  dTMP => dTDP. ATP + dTMP <=> ADP + dTDP (R02094, EC 2.7.4.9). Catalysed by dTMP kinase: Deipe_0281.
  dTDP <=> dTTP. ATP + dTDP <=> ADP + dTTP (R02093, EC 2.7.4.6). Catalysed by nucleoside-diphosphate kinase: Deipe_3014.
  UDP <=> UTP. ATP + UDP <=> ADP + UTP (R00156, EC 2.7.4.6). Catalysed by nucleoside-diphosphate kinase: Deipe_3014.
  CTP <=> CDP. ATP + CDP <=> ADP + CTP (R00570, EC 2.7.4.6). Catalysed by nucleoside-diphosphate kinase: Deipe_3014.
  Uracil => UMP. UMP + Diphosphate <=> Uracil + 5-Phospho-alpha-D-ribose 1-diphosphate (R00966, EC 2.4.2.9). Catalysed by uracil phosphoribosyltransferase: Deipe_3205; pyrimidine operon attenuation protein / uracil phosphoribosyltransferase: Deipe_3462.
  dUMP => dUDP. ATP + dUMP <=> ADP + dUDP (R02098, EC 2.7.4.9). Catalysed by dTMP kinase: Deipe_0281.
  dCDP <=> dCTP. ATP + dCDP <=> ADP + dCTP (R02326, EC 2.7.4.6). Catalysed by nucleoside-diphosphate kinase: Deipe_3014.
  Deoxycytidine => dCMP. ATP + Deoxycytidine <=> ADP + dCMP (R01666, EC 2.7.1.74). Catalysed by deoxyadenosine/deoxycytidine kinase: Deipe_2693.
  2'-Deoxy-5-hydroxymethylcytidine-5'-diphosphate => 2'-Deoxy-5-hydroxymethylcytidine-5'-triphosphate. 2'-Deoxy-5-hydroxymethylcytidine-5'-diphosphate + ATP <=> 2'-Deoxy-5-hydroxymethylcytidine-5'-triphosphate + ADP (R00139, EC 2.7.4.6). Catalysed by nucleoside-diphosphate kinase: Deipe_3014.
  2',3'-Cyclic UMP => 3'-UMP. 2',3'-Cyclic UMP + H2O <=> 3'-UMP (R03538, EC 3.1.4.16). Catalysed by 2',3'-cyclic-nucleotide 2'-phosphodiesterase / phosphoenolpyruvate phosphatase: Deipe_3320.
  2',3'-Cyclic CMP => 3'-CMP. 2',3'-Cyclic CMP + H2O <=> 3'-CMP (R03929, EC 3.1.4.16). Catalysed by 2',3'-cyclic-nucleotide 2'-phosphodiesterase / phosphoenolpyruvate phosphatase: Deipe_3320.

The pathway described above: Pyrimidine metabolism - Deinococcus peraridilitoris
KEGG pathway dpd00240
Class: Metabolism > Nucleotide metabolism
